Urea degradation in Enterococcus ureilyticus

Class: Nitrogen metabolism. Proteins placed by automatic annotation (unreviewed entries).

Sub-pathway: CO(2) and NH(3) from urea (urease route)
Step 1 of 1: urease (EC 3.5.1.5). Genes: ureA (BCR24_08195, A0A1E5H8Z3), ureB (BCR24_08200, A0A1E5H8Z8), ureC (BCR24_08205, A0A1E5H9V9)
  urea + 2 H2O + H(+) = hydrogencarbonate + 2 NH4(+) [RHEA:20557]
